# Photosynthesis > photophosphorylation > photosystem II > assembly > assembly factor (PAM68)

Organism: Tripterygium wilfordii
Source: MapMan bin assignment (PLAZA 5.0)

Genes assigned to this bin (4):
- TWI32G1087
- TWI23G1330
- TWI34G1904
- TWI34G1850

Identifier: 1.1.1.3.14
Parent bin: Photosynthesis > photophosphorylation > photosystem II > assembly
